Organism: Lonicera japonica
Source: MapMan bin assignment (PLAZA 5.0)

Genes assigned to this bin (1):
- Lj9C305T7

MapMan bin: RNA processing > organelle machinery > RNA modification > C-to-U RNA editing > PPR-type RNA editing factor activities > RNA editing factor (PDM2)
Identifier: 16.11.3.3.4.60
Parent bin: RNA processing > organelle machinery > RNA modification > C-to-U RNA editing > PPR-type RNA editing factor activities
